Glycolysis / Gluconeogenesis in Idiomarina baltica OS145
Subsystem of EMBL GEMs Idiomarina baltica OS145, a genome-scale metabolic model of Idiomarina baltica OS145. It holds 15 reactions and 17 genes.
The model file names no subsystems; reactions are grouped by the subsystem or pathway that their identifiers have in BiGG, VMH, KEGG or MetaCyc, so a group may be only a fragment of its pathway.

- Ethanol + NADP+ <-> Acetaldehyde + H+ + NADPH in the cytosol. Alcohol dehydrogenase (ethanol, NADP) (EC 1.1.1.1, 1.1.1.184, 1.1.1.2), encoded by WP_006955463.1.
- Beta D glucose 6 phosphate <-> D-Fructose 6-phosphate in the cytosol. Glucose 6 phosphate isomerase (EC 5.3.1.9), encoded by WP_006954165.1.
- ATP + D-Fructose 6-phosphate -> ADP + D-Fructose 1,6-bisphosphate + H+ in the cytosol. Phosphofructokinase (EC 2.7.1.11), encoded by WP_006956195.1.
- D-Fructose 1,6-bisphosphate <-> Dihydroxyacetone phosphate + Glyceraldehyde 3-phosphate in the cytosol. Fructose-bisphosphate aldolase (EC 4.1.2.13), encoded by WP_006954250.1.
- Dihydroxyacetone phosphate <-> Glyceraldehyde 3-phosphate in the cytosol. Triose-phosphate isomerase (EC 5.3.1.1), encoded by WP_006955166.1.
- Glyceraldehyde 3-phosphate + NAD+ + Phosphate <-> 3-Phospho-D-glyceroyl phosphate + H+ + NADH in the cytosol. Glyceraldehyde-3-phosphate dehydrogenase (EC 1.2.1.59), encoded by WP_006955417.1 or WP_006955827.1.
- 3-Phospho-D-glycerate + ATP <-> 3-Phospho-D-glyceroyl phosphate + ADP in the cytosol. Phosphoglycerate kinase (EC 2.7.2.3), encoded by WP_006954251.1 or WP_006955166.1.
- D-Fructose 1,6-bisphosphate + H2O -> D-Fructose 6-phosphate + Phosphate in the cytosol. Fructose-bisphosphatase (EC 3.1.3.11), encoded by WP_006954320.1.
- D-Glucose 6-phosphate <-> D-Fructose 6-phosphate in the cytosol. Glucose-6-phosphate isomerase (EC 5.3.1.9), encoded by WP_006954165.1.
- ATP + D-Glucose -> ADP + D-Glucose 6-phosphate + H+ in the cytosol. Hexokinase (D-glucose:ATP) (EC 2.7.1.2), encoded by WP_006955412.1.
- L-Lactate + NAD+ <-> H+ + NADH + Pyruvate in the cytosol. L-lactate dehydrogenase (EC 1.1.1.27), no gene assigned.
- CoA + NAD+ + Pyruvate -> Acetyl-CoA + CO2 + NADH in the cytosol. Pyruvate dehydrogenase (EC 2.3.1.12), encoded by WP_006956741.1 and WP_006956743.1 and WP_006956745.1.
- ATP + H2O + Pyruvate -> AMP + 2 H+ + Phosphoenolpyruvate + Phosphate in the cytosol. Phosphoenolpyruvate synthase (EC 2.7.9.2), encoded by WP_006955778.1.
- ADP + H+ + Phosphoenolpyruvate -> ATP + Pyruvate in the cytosol. Pyruvate kinase (EC 2.7.1.40), encoded by WP_006955835.1.
- D-Glycerate 2-phosphate <-> 3-Phospho-D-glycerate in the cytosol. Phosphoglycerate mutase (EC 5.4.2.12), encoded by WP_006953872.1 or WP_006955038.1.